A KEGG organism pathway
Organism: Streptomyces parvulus (Prokaryotes > Bacteria > Actinomycetota > Streptomyces)
Genes are placed on KEGG's reference pathway by orthology. The organism may not use every step.

Reactions:
- 2,3-Dihydroxybenzoate => Enterochelin. 6 ATP + 3 2,3-Dihydroxybenzoate + 3 L-Serine <=> Enterochelin + 6 AMP + 6 Diphosphate (R07644, EC 6.3.2.14). Catalysed by enterobactin synthetase component D / holo-[acyl-carrier protein] synthase: Spa2297_27735; L-serine---[L-seryl-carrier protein] ligase: Spa2297_32945.

This pathway is Biosynthesis of siderophore group nonribosomal peptides - Streptomyces parvulus.
KEGG pathway spav01053
Class: Metabolism > Metabolism of terpenoids and polyketides
